Pathway: Biosynthesis of siderophore group nonribosomal peptides - Streptomyces calvus
KEGG pathway sast01053
Organism: Streptomyces calvus (Prokaryotes > Bacteria > Actinomycetota > Streptomyces)
Projected from a reference pathway through KEGG orthologs, so not all of it need apply to this organism.
Class: Metabolism > Metabolism of terpenoids and polyketides

## Reactions
- (2S,3S)-2,3-Dihydro-2,3-dihydroxybenzoate => 2,3-Dihydroxybenzoate. (2S,3S)-2,3-Dihydro-2,3-dihydroxybenzoate + NAD+ <=> 2,3-Dihydroxybenzoate + NADH + H+ (R01505, EC 1.3.1.28). Catalysed by 2,3-dihydro-2,3-dihydroxybenzoate dehydrogenase: CD934_07140.
- 2,3-Dihydroxybenzoate => Enterochelin. 6 ATP + 3 2,3-Dihydroxybenzoate + 3 L-Serine <=> Enterochelin + 6 AMP + 6 Diphosphate (R07644, EC 6.3.2.14). Catalysed by enterobactin synthetase component D / holo-[acyl-carrier protein] synthase: CD934_03750; 2,3-dihydroxybenzoate---[aryl-carrier protein] ligase: CD934_07125.

## Other genes on the map
- /: holo-[acyl-carrier protein] synthase [EC:6.3.2.14 2.7.8.7]
